EMBL GEMs Chloroherpeton thalassium ATCC 35110: Glycolysis / Gluconeogenesis
Organism: Chloroherpeton thalassium ATCC 35110
21 reactions and 23 genes.
The model file names no subsystems; reactions are grouped by the subsystem or pathway that their identifiers have in BiGG, VMH, KEGG or MetaCyc, so a group may be only a fragment of its pathway.

reaction | equation | compartment | EC | gene rule | PMID
Enolase | D-Glycerate 2-phosphate <-> H2O + Phosphoenolpyruvate | cytosol | 4.2.1.11 | WP_012499596.1 | -
Pyruvate kinase | ADP + H+ + Phosphoenolpyruvate -> ATP + Pyruvate | cytosol | 2.7.1.40 | WP_012500104.1 or WP_012500496.1 | -
L-lactate dehydrogenase | L-Lactate + Nicotinamide adenine dinucleotide <-> H+ + Nicotinamide adenine dinucleotide - reduced + Pyruvate | cytosol | 1.1.1.27 | WP_012500913.1 | -
Pyruvate-ferredoxin oxidoreductase | Coenzyme A + Pyruvate + 2 Oxidized ferredoxin -> Acetyl-CoA + CO2 + H+ + 2 Reduced ferredoxin | cytosol | 1.2.7.1, 1.2.7.11 | WP_012499296.1 | -
Glycine-cleavage complex | Nicotinamide adenine dinucleotide + Dihydrolipolprotein -> H+ + Nicotinamide adenine dinucleotide - reduced + Lipoylprotein | cytosol | 1.8.1.4 | - | -
Hexokinase (D-glucose:ATP) | ATP + D-Glucose -> ADP + D-Glucose 6-phosphate + H+ | cytosol | 2.7.1.2 | WP_012499329.1 | -
Glucose-6-phosphate isomerase | D-Glucose 6-phosphate <-> D-Fructose 6-phosphate | cytosol | 5.3.1.9 | WP_012500155.1 | -
Fructose 6-phosphate aldolase | D-Fructose 6-phosphate <-> Dihydroxyacetone + Glyceraldehyde 3-phosphate | cytosol | 4.1.2 | - | -
Fructose-bisphosphate aldolase | D-Fructose 1,6-bisphosphate <-> Dihydroxyacetone phosphate + Glyceraldehyde 3-phosphate | cytosol | 4.1.2.13 | WP_012500894.1 | -
Triose-phosphate isomerase | Dihydroxyacetone phosphate <-> Glyceraldehyde 3-phosphate | cytosol | 5.3.1.1 | WP_012499092.1 or WP_012499336.1 | -
Glyceraldehyde-3-phosphate dehydrogenase | Glyceraldehyde 3-phosphate + Nicotinamide adenine dinucleotide + Phosphate <-> 3-Phospho-D-glyceroyl phosphate + H+ + Nicotinamide adenine dinucleotide - reduced | cytosol | 1.2.1.59 | WP_012500424.1 | -
Phosphoglycerate kinase | 3-Phospho-D-glycerate + ATP <-> 3-Phospho-D-glyceroyl phosphate + ADP | cytosol | 2.7.2.3 | WP_012499336.1 | -
Phosphofructokinase | ATP + D-Fructose 6-phosphate -> ADP + D-Fructose 1,6-bisphosphate + H+ | cytosol | 2.7.1.11 | WP_012498706.1 or WP_012499936.1 | -
Fructose-bisphosphatase | D-Fructose 1,6-bisphosphate + H2O -> D-Fructose 6-phosphate + Phosphate | cytosol | 3.1.3.11 | WP_012500798.1 or WP_012500828.1 | -
PEPCK re | GTP + Oxaloacetate -> CO2 + GDP + Phosphoenolpyruvate | cytosol | 4.1.1.32 | WP_012499937.1 | -
Phosphoglycerate mutase | D-Glycerate 2-phosphate <-> 3-Phospho-D-glycerate | cytosol | 5.4.2.12 | WP_012500693.1 | -
1,4-alpha-glucan branching enzyme (glycogen -> bglycogen) | Glycogen -> Branching glycogen | cytosol | 2.4.1.18 | WP_012499001.1 | -
Glycogen phosphorylase | Branching glycogen + Phosphate -> D-Glucose 1-phosphate | cytosol | 2.4.1.1 | WP_012499856.1 | -
Glucose-1-phosphate adenylyltransferase | ATP + D-Glucose 1-phosphate + H+ -> ADPglucose + Diphosphate | cytosol | 2.7.7.27 | - | -
Glycogen synthase (ADPGlc) | ADPglucose -> ADP + Glycogen + H+ | cytosol | 2.4.1.21 | WP_012499088.1 or WP_012499434.1 or WP_012500214.1 | -
Glycogen phosphorylase | Glycogen + Phosphate -> D-Glucose 1-phosphate | cytosol | - | WP_012498746.1 or WP_012499001.1 or WP_012499856.1 | -

Genes: WP_012499596.1, WP_012500894.1, WP_012500798.1, WP_012500828.1, WP_012500424.1, WP_012499001.1, WP_012498746.1, WP_012499856.1, WP_012499088.1, WP_012499434.1, WP_012500214.1, WP_012499329.1, WP_012500913.1, WP_012499937.1, WP_012498706.1, WP_012499936.1, WP_012500155.1, WP_012499336.1, WP_012500693.1, WP_012499296.1, WP_012500104.1, WP_012500496.1, WP_012499092.1